Organism: Plenodomus tracheiphilus IPT5. Proteins placed by automatic annotation (unreviewed entries).

Other members. Genes: T440DRAFT_458318 (A0A6A7AW82)

Pathway: D-xylose degradation (carbohydrate metabolism) in Plenodomus tracheiphilus IPT5.
